# DNA damage response > nucleotide excision repair (NER) > multi-functional TFIIh complex > CAK kinase module > scaffolding subunit TFB3

Organism: Oryza brachyantha
Source: MapMan bin assignment (PLAZA 5.0)

Genes assigned to this bin (2):
- LOC102717716 (uncharacterized LOC102717716)
- LOC102713407 (uncharacterized LOC102713407)

Identifier: 14.6.3.1.1
Parent bin: DNA damage response > nucleotide excision repair (NER) > multi-functional TFIIh complex > CAK kinase module
